Organism: Melghiribacillus thermohalophilus. Proteins placed by automatic annotation (unreviewed entries).

Sub-pathway: L-tryptophan from chorismate
Step 1 of 5: anthranilate synthase (EC 4.1.3.27). Genes: trpE (EDD68_12450, A0A4V6NZV7)
  chorismate + L-glutamine = anthranilate + pyruvate + L-glutamate + H(+) [RHEA:21732]
Step 2 of 5: anthranilate phosphoribosyltransferase (EC 2.4.2.18). Genes: trpD (EDD68_12449, A0A4R3MTD0)
  N-(5-phospho-beta-D-ribosyl)anthranilate + diphosphate = 5-phospho-alpha-D-ribose 1-diphosphate + anthranilate [RHEA:11768]
Step 3 of 5: phosphoribosylanthranilate isomerase (EC 5.3.1.24). Genes: trpF (EDD68_12447, A0A4R3MW31)
  N-(5-phospho-beta-D-ribosyl)anthranilate = 1-(2-carboxyphenylamino)-1-deoxy-D-ribulose 5-phosphate [RHEA:21540]
Step 4 of 5: indole-3-glycerol-phosphate synthase (EC 4.1.1.48). Genes: trpC (EDD68_12448, A0A4R3MQD1)
  1-(2-carboxyphenylamino)-1-deoxy-D-ribulose 5-phosphate + H(+) = (1S,2R)-1-C-(indol-3-yl)glycerol 3-phosphate + CO2 + H2O [RHEA:23476]
Step 5 of 5: tryptophan synthase (EC 4.2.1.20). Genes: trpB (EDD68_12446, A0A4R3MQD0), trpA (EDD68_12445, A0A4R3MRZ3)
  (1S,2R)-1-C-(indol-3-yl)glycerol 3-phosphate + L-serine = D-glyceraldehyde 3-phosphate + L-tryptophan + H2O [RHEA:10532]

Pathway: L-tryptophan biosynthesis (amino-acid biosynthesis) in Melghiribacillus thermohalophilus.
